Organism: Oryza sativa Japonica Group

Receptors in cell-cell communication lists:
1. Os03g0151800: listed by PlantPhoneDB; from orthologs
2. Os03g0358100: listed by PlantPhoneDB; from orthologs

Ligand: PDIL1-4
Protein name: Protein disulfide isomerase-like 1-4